Pyrimidine metabolism - Legionella jordanis
KEGG pathway ljr00240
Organism: Legionella jordanis (Prokaryotes > Bacteria > other Gammaproteobacteria > Legionella)
Genes are placed on KEGG's reference pathway by orthology. The organism may not use every step.
Class: Metabolism > Nucleotide metabolism

Pyrimidine deoxyribonucleotide biosynthesis, UDP => dTTP (module M00938, complete in this genome)
Step 1: UDP => dUDP. dUDP + Thioredoxin disulfide + H2O <=> Thioredoxin + UDP (R02018, EC 1.17.4.1). Catalysed by ribonucleoside-diphosphate reductase alpha chain: rir1 (NCTC11533_00898); ribonucleoside-diphosphate reductase beta chain: nrdB (NCTC11533_00897).
Step 2: dUDP <=> dUTP. ATP + dUDP <=> ADP + dUTP (R02331, EC 2.7.4.6). Catalysed by nucleoside-diphosphate kinase: ndk (NCTC11533_01485).
Step 3: dUTP => dUMP. dUTP + H2O <=> dUMP + Diphosphate (R02100, EC 3.6.1.23). Catalysed by dUTP diphosphatase: dut (NCTC11533_00396).
Step 4: dUMP => dTMP. dUMP + 5,10-Methylenetetrahydrofolate <=> Dihydrofolate + dTMP (R02101, EC 2.1.1.45). Catalysed by thymidylate synthase: thyA (NCTC11533_00080).
Step 5: dTMP => dTDP. ATP + dTMP <=> ADP + dTDP (R02094, EC 2.7.4.9). Catalysed by dTMP kinase: tmk (NCTC11533_01330).
Step 6: dTDP <=> dTTP. ATP + dTDP <=> ADP + dTTP (R02093, EC 2.7.4.6). Catalysed by nucleoside-diphosphate kinase: ndk.

Pyrimidine ribonucleotide biosynthesis, UMP => UDP/UTP,CDP/CTP (module M00052, complete in this genome)
Step 1: UMP <=> UDP. ATP + UMP <=> ADP + UDP (R00158, EC 2.7.4.22). Catalysed by uridylate kinase: pyrH (NCTC11533_01651).
Step 2: UDP <=> UTP. ATP + UDP <=> ADP + UTP (R00156, EC 2.7.4.6). Catalysed by nucleoside-diphosphate kinase: ndk.
Step 3: UTP => CTP. ATP + UTP + Ammonia <=> ADP + Orthophosphate + CTP (R00571, EC 6.3.4.2). Catalysed by CTP synthase: pyrG (NCTC11533_01708). Alternatively: ATP + UTP + L-Glutamine + H2O <=> ADP + Orthophosphate + CTP + L-Glutamate (R00573, EC 6.3.4.2). Catalysed by CTP synthase: pyrG.
Step 4: CTP <=> CDP. ATP + CDP <=> ADP + CTP (R00570, EC 2.7.4.6). Catalysed by nucleoside-diphosphate kinase: ndk.

Deoxyribonucleotide biosynthesis, ADP/GDP/CDP/UDP => dATP/dGTP/dCTP/dUTP (module M00053, complete in this genome)
Step 1: ADP => dADP. dADP + Thioredoxin disulfide + H2O <=> Thioredoxin + ADP (R02017, EC 1.17.4.1). Catalysed by ribonucleoside-diphosphate reductase alpha chain: rir1; ribonucleoside-diphosphate reductase beta chain: nrdB.
Step 2: dADP => dATP. ATP + dADP <=> ADP + dATP (R01137, EC 2.7.4.6). Catalysed by nucleoside-diphosphate kinase: ndk.
Step 3: New starting compound: GDP => dGDP. dGDP + Thioredoxin disulfide + H2O <=> GDP + Thioredoxin (R02019, EC 1.17.4.1). Catalysed by ribonucleoside-diphosphate reductase alpha chain: rir1; ribonucleoside-diphosphate reductase beta chain: nrdB.
Step 4: dGDP => dGTP. ATP + dGDP <=> ADP + dGTP (R01857, EC 2.7.4.6). Catalysed by nucleoside-diphosphate kinase: ndk.
Step 5: New starting compound: CDP => dCDP. dCDP + Thioredoxin disulfide + H2O <=> Thioredoxin + CDP (R02024, EC 1.17.4.1). Catalysed by ribonucleoside-diphosphate reductase alpha chain: rir1; ribonucleoside-diphosphate reductase beta chain: nrdB.
Step 6: dCDP <=> dCTP. ATP + dCDP <=> ADP + dCTP (R02326, EC 2.7.4.6). Catalysed by nucleoside-diphosphate kinase: ndk.
Step 7: New starting compound: UDP => dUDP. Reaction R02018 (rir1, nrdB), as in step 1 of module M00938.
Step 8: dUDP <=> dUTP. Reaction R02331 (ndk), as in step 2 of module M00938.

De novo pyrimidine biosynthesis, glutamine (+ PRPP) => UMP (module M00051, partly present)
Step 1: L-Glutamine => Carbamoyl phosphate. 2 ATP + L-Glutamine + HCO3- + H2O <=> 2 ADP + Orthophosphate + L-Glutamate + Carbamoyl phosphate (R00575, EC 6.3.5.5). Catalysed by carbamoyl-phosphate synthase large subunit: carB (NCTC11533_00766), NCTC11533_01368; carbamoyl-phosphate synthase small subunit: carA (NCTC11533_00610).
Step 2: Carbamoyl phosphate => N-Carbamoyl-L-aspartate. Carbamoyl phosphate + L-Aspartate <=> Orthophosphate + N-Carbamoyl-L-aspartate (R01397, EC 2.1.3.2). Catalysed by aspartate carbamoyltransferase catalytic subunit: pyrB (NCTC11533_02177).
Step 3: N-Carbamoyl-L-aspartate <=> (S)-Dihydroorotate. (S)-Dihydroorotate + H2O <=> N-Carbamoyl-L-aspartate (R01993, EC 3.5.2.3). Catalysed by dihydroorotase: pyrC (NCTC11533_02776).
Step 4: (S)-Dihydroorotate <=> Orotate. (S)-Dihydroorotate + Quinone <=> Orotate + Hydroquinone (R01868, EC 1.3.5.2). Catalysed by dihydroorotate dehydrogenase: pyrD (NCTC11533_00714).
Step 5: Orotate + 5-Phospho-alpha-D-ribose 1-diphosphate <=> Orotidine 5'-phosphate. Orotidine 5'-phosphate + Diphosphate <=> Orotate + 5-Phospho-alpha-D-ribose 1-diphosphate (R01870, EC 2.4.2.10). Catalysed by orotate phosphoribosyltransferase: pyrE (NCTC11533_01110).
Step 6: Orotidine 5'-phosphate => UMP. Orotidine 5'-phosphate <=> UMP + CO2 (R00965, EC 4.1.1.23). Catalysed by orotidine-5'-phosphate decarboxylase: pyrF (NCTC11533_01254).

Further reactions
  3-Oxopropanoate => 3-Hydroxypropanoate. 3-Hydroxypropanoate + NADP+ <=> 3-Oxopropanoate + NADPH + H+ (R09289, EC 1.1.1.-). Catalysed by 3-hydroxy acid dehydrogenase / malonic semialdehyde reductase: ydfG (NCTC11533_01402).
  UMP => Uridine. UMP + H2O <=> Uridine + Orthophosphate (R00963, EC 3.1.3.5). Catalysed by 5'/3'-nucleotidase: surE (NCTC11533_01172).
  Uridine => UMP. ATP + Uridine <=> ADP + UMP (R00964, EC 2.7.1.48). Catalysed by uridine kinase: udk (NCTC11533_00649).
  Uracil <=> Pseudouridine 5'-phosphate. Uracil + D-Ribose 5-phosphate <=> Pseudouridine 5'-phosphate + H2O (R01055, EC 4.2.1.70). Catalysed by pseudouridylate synthase: psuG (NCTC11533_02005).
  Uridine => UMP. UTP + Uridine <=> UDP + UMP (R00967). Catalysed by uridine kinase: udk.
  Uridine => UMP. GTP + Uridine <=> GDP + UMP (R00968, EC 2.7.1.48). Catalysed by uridine kinase: udk.
  Uridine => UMP. ITP + Uridine <=> IDP + UMP (R00970). Catalysed by uridine kinase: udk.
  Uridine <=> Uracil. Uridine + Orthophosphate <=> Uracil + alpha-D-Ribose 1-phosphate (R01876, EC 2.4.2.3). Catalysed by uridine phosphorylase: udp (NCTC11533_01245).
  Uridine => UMP. dGTP + Uridine <=> dGDP + UMP (R01880). Catalysed by uridine kinase: udk.
  Uridine => UMP. dTTP + Uridine <=> dTDP + UMP (R02097). Catalysed by uridine kinase: udk.
  Uridine => UMP. dCTP + Uridine <=> dCDP + UMP (R02327). Catalysed by uridine kinase: udk.
  Uridine => UMP. dUTP + Uridine <=> dUDP + UMP (R02332). Catalysed by uridine kinase: udk.
  dUMP => dUDP. ATP + dUMP <=> ADP + dUDP (R02098, EC 2.7.4.9). Catalysed by dTMP kinase: tmk.
  dUMP => Deoxyuridine. dUMP + H2O <=> Deoxyuridine + Orthophosphate (R02102, EC 3.1.3.5). Catalysed by 5'/3'-nucleotidase: surE.
  Deoxyuridine <=> Uracil. Deoxyuridine + Orthophosphate <=> Uracil + 2-Deoxy-D-ribose 1-phosphate (R02484, EC 2.4.2.3, 2.4.2.4). Catalysed by uridine phosphorylase: udp; thymidine phosphorylase: pdp (NCTC11533_01760).
  dTMP => Thymidine. dTMP + H2O <=> Thymidine + Orthophosphate (R01569, EC 3.1.3.5). Catalysed by 5'/3'-nucleotidase: surE.
  Thymidine <=> Thymine + 2-Deoxy-D-ribose 1-phosphate. Thymidine + Orthophosphate <=> Thymine + 2-Deoxy-D-ribose 1-phosphate (R01570, EC 2.4.2.4). Catalysed by thymidine phosphorylase: pdp.
  dTTP => dTMP. dTTP + H2O <=> dTMP + Diphosphate (R11323, EC 3.6.1.-). Catalysed by nucleoside triphosphate pyrophosphatase: maf (NCTC11533_00583), yhdE (NCTC11533_01706).
  UTP => UMP. UTP + H2O <=> UMP + Diphosphate (R00662, EC 3.6.1.-). Catalysed by nucleoside triphosphate pyrophosphatase: maf, yhdE.
  CTP => CMP. CTP + H2O <=> CMP + Diphosphate (R00515, EC 3.6.1.-). Catalysed by nucleoside triphosphate pyrophosphatase: maf, yhdE.
  Cytidine => CMP. ATP + Cytidine <=> ADP + CMP (R00513, EC 2.7.1.48). Catalysed by uridine kinase: udk.
  CMP => Cytidine. CMP + H2O <=> Cytidine + Orthophosphate (R00511, EC 3.1.3.5). Catalysed by 5'/3'-nucleotidase: surE.
  Cytidine => CMP. UTP + Cytidine <=> UDP + CMP (R00516). Catalysed by uridine kinase: udk.
  CMP <=> CDP. ATP + CMP <=> ADP + CDP (R00512, EC 2.7.4.25). Catalysed by CMP/dCMP kinase: cmk (NCTC11533_01249).
  dCMP => Deoxycytidine. dCMP + H2O <=> Deoxycytidine + Orthophosphate (R01664, EC 3.1.3.5). Catalysed by 5'/3'-nucleotidase: surE.
  dCMP <=> dCDP. ATP + dCMP <=> ADP + dCDP (R01665, EC 2.7.4.25). Catalysed by CMP/dCMP kinase: cmk.
  2'-Deoxy-5-hydroxymethylcytidine-5'-diphosphate => 2'-Deoxy-5-hydroxymethylcytidine-5'-triphosphate. 2'-Deoxy-5-hydroxymethylcytidine-5'-diphosphate + ATP <=> 2'-Deoxy-5-hydroxymethylcytidine-5'-triphosphate + ADP (R00139, EC 2.7.4.6). Catalysed by nucleoside-diphosphate kinase: ndk.
  Deoxycytidine => Deoxyuridine. Deoxycytidine + H2O <=> Deoxyuridine + Ammonia (R02485, EC 3.5.4.5). Catalysed by cytidine deaminase: cdd (NCTC11533_01582).
  dCTP => dUTP. dCTP + H2O <=> dUTP + Ammonia (R02325, EC 3.5.4.13). Catalysed by dCTP deaminase: dcd (NCTC11533_02768).
  Cytidine => CMP. GTP + Cytidine <=> GDP + CMP (R00517, EC 2.7.1.48). Catalysed by uridine kinase: udk.
  Cytidine => CMP. dATP + Cytidine <=> dADP + CMP (R01548). Catalysed by uridine kinase: udk.
  Cytidine => Uridine. Cytidine + H2O <=> Uridine + Ammonia (R01878, EC 3.5.4.5). Catalysed by cytidine deaminase: cdd.
  Cytidine => CMP. dGTP + Cytidine <=> dGDP + CMP (R02091). Catalysed by uridine kinase: udk.
  Cytidine => CMP. dCTP + Cytidine <=> dCDP + CMP (R02371). Catalysed by uridine kinase: udk.
  Cytidine => CMP. dUTP + Cytidine <=> dUDP + CMP (R02372). Catalysed by uridine kinase: udk.
  3'-UMP => Uridine. 3'-UMP + H2O <=> Uridine + Orthophosphate (R01877, EC 3.1.3.6). Catalysed by 5'/3'-nucleotidase: surE.
  3'-CMP => Cytidine. 3'-CMP + H2O <=> Cytidine + Orthophosphate (R02370, EC 3.1.3.6). Catalysed by 5'/3'-nucleotidase: surE.

Modules complete in this genome
  Pyrimidine ribonucleotide biosynthesis, UMP => UDP/UTP,CDP/CTP (M00052)
  Deoxyribonucleotide biosynthesis, ADP/GDP/CDP/UDP => dATP/dGTP/dCTP/dUTP (M00053)
  Pyrimidine deoxyribonucleotide biosynthesis, UDP => dTTP (M00938)
